L-methionine biosynthesis via de novo pathway in Rhabdornis inornatus

Class: Amino-acid biosynthesis. Proteins placed by automatic annotation (unreviewed entries).

Sub-pathway: L-methionine from L-homocysteine (MetH route)
Step 1 of 1: methionine synthase (EC 2.1.1.13). Genes: Mtr_1 (RHAINO_R02455, A0A7K9LQW8)
  (6S)-5-methyl-5,6,7,8-tetrahydrofolate + L-homocysteine = (6S)-5,6,7,8-tetrahydrofolate + L-methionine [RHEA:11172]

Not placed at a step:
Other members. Genes: Bhmt (RHAINO_R13068, A0A7K9KR13)
